# Vitamin digestion and absorption - Anoplophora glabripennis (Asian longhorned beetle)
KEGG pathway agb04977
Organism: Anoplophora glabripennis (Asian longhorned beetle) (Eukaryotes > Animals > Insects > Coleoptera)
Genes are placed on KEGG's reference pathway by orthology. The organism may not use every step.
Class: Organismal Systems > Digestive system

[Interactions and regulation (reference wiring, genes placed by orthology)]
  Key: -> activation, -| inhibition, => induced expression, =| repressed expression, --- binding, -+- dissociation, ..> indirect effect, -/- lost interaction, ... state change.
  108910432 [CUBN]/108916139 [CUBN] --- Amnionless
  Cyanocobalamin/Methylcobalamin/Cobamide coenzyme --- 108910432 [CUBN]/108916139 [CUBN]

[Genes]
  108910432: cubilin [K14616]
  108916139: cubilin-like [K14616]
  Amnionless (108915552): protein amnionless [K18259]
  108908886: multidrug resistance-associated protein 1 isoform X1 [K05665; EC 7.6.2.3]
  108908888: multidrug resistance-associated protein 1-like [K05665; EC 7.6.2.3]
  111691273: multidrug resistance-associated protein 1-like [K05665; EC 7.6.2.3]
  108903582: thiamine transporter 1-like [K14610]
  108914788: proton-coupled folate transporter isoform X1 [K14613]
  108914461: pancreatic lipase-related protein 2-like isoform X1 [K14073; EC 3.1.1.3]
